Gluconeogenesis in Candidatus Regiella insecticola LSR1

Class: Carbohydrate biosynthesis. Proteins placed by automatic annotation (unreviewed entries).

Member: glucose-6-phosphate isomerase (EC 5.3.1.9). Genes: pgi (REG_0250, E0WQQ8)
  alpha-D-glucose 6-phosphate = beta-D-fructose 6-phosphate [RHEA:11816]
Member: triose-phosphate isomerase (EC 5.3.1.1). Genes: tpiA (REG_1826, E0WUP0)
  D-glyceraldehyde 3-phosphate = dihydroxyacetone phosphate [RHEA:18585]
Member: phosphoenolpyruvate carboxykinase (ATP) (EC 4.1.1.49). Genes: pck (REG_0498, E0WRB0)
  oxaloacetate + ATP = phosphoenolpyruvate + ADP + CO2 [RHEA:18617]
